One subsystem of EMBL GEMs Nitrosomonas europaea ATCC 19718, a genome-scale metabolic model of Nitrosomonas europaea ATCC 19718: 3 reactions and 1 gene.
The model file names no subsystems; reactions are grouped by the subsystem or pathway that their identifiers have in BiGG, VMH, KEGG or MetaCyc, so a group may be only a fragment of its pathway.

- Allantoin [extracellular space] + H+ [extracellular space] <-> Allantoin [cytosol] + H+ [cytosol]. Allantoin transport in via proton symport, no gene assigned.
- ATP + Deoxyadenosine -> ADP + DAMP + H+ in the cytosol. Deoxyadenosine kinase (EC 2.7.1.76), encoded by ACW2AQ_RS00300 [WP_011110723_1].
- ATP + Deoxyguanosine -> ADP + DGMP + H+ in the cytosol. Deoxyguanosine kinase (EC 2.7.1.113, 2.7.1.145, 2.7.1.74), encoded by ACW2AQ_RS00300 [WP_011110723_1].

Subsystem: Purine metabolism